L-ascorbate biosynthesis via UDP-alpha-D-glucuronate pathway in Nyctiprogne leucopyga

Class: Cofactor biosynthesis. Proteins placed by automatic annotation (unreviewed entries).

Sub-pathway: L-ascorbate from UDP-alpha-D-glucuronate
Step 4 of 4: L-gulonolactone oxidase (EC 1.1.3.8). Genes: Gulo (NYCLEU_R08431, A0A7L4CN89)
  L-gulono-1,4-lactone + O2 = L-ascorbate + H2O2 + H(+) [RHEA:32363]
